Lipoic acid metabolism - Pajaroellobacter abortibovis
KEGG pathway pabo00785
Organism: Pajaroellobacter abortibovis (Prokaryotes > Bacteria > Myxococcota > Pajaroellobacter)
The steps and any description are KEGG's general ones. This genome's genes are matched to them by orthology.
Class: Metabolism > Metabolism of cofactors and vitamins

Pyruvate oxidation, pyruvate => acetyl-CoA (module M00307, complete in this genome):
1. Pyruvate + Thiamin diphosphate => 2-(alpha-Hydroxyethyl)thiamine diphosphate. Pyruvate + Thiamin diphosphate <=> 2-(alpha-Hydroxyethyl)thiamine diphosphate + CO2 (R00014, EC 1.2.4.1). Catalysed by pyruvate dehydrogenase E1 component subunit alpha: BCY86_04385; pyruvate dehydrogenase E1 component subunit beta: BCY86_04380.
2. 2-(alpha-Hydroxyethyl)thiamine diphosphate + Enzyme N6-(lipoyl)lysine <=> [Dihydrolipoyllysine-residue acetyltransferase] S-acetyldihydrolipoyllysine + Thiamin diphosphate (R03270, EC 1.2.4.1). Catalysed by pyruvate dehydrogenase E1 component subunit alpha: BCY86_04385; pyruvate dehydrogenase E1 component subunit beta: BCY86_04380.
3. [Dihydrolipoyllysine-residue acetyltransferase] S-acetyldihydrolipoyllysine => Acetyl-CoA + Enzyme N6-(dihydrolipoyl)lysine. Acetyl-CoA + Enzyme N6-(dihydrolipoyl)lysine <=> CoA + [Dihydrolipoyllysine-residue acetyltransferase] S-acetyldihydrolipoyllysine (R02569, EC 2.3.1.12). Catalysed by pyruvate dehydrogenase E2 component (dihydrolipoyllysine-residue acetyltransferase): BCY86_02225, BCY86_04375.
  Alternative to steps 1-3: Pyruvate => Acetyl-CoA. Pyruvate + CoA + NAD+ <=> Acetyl-CoA + CO2 + NADH + H+ (R00209, EC 1.2.1.104). Catalysed by pyruvate dehydrogenase E1 component subunit alpha: BCY86_04385; pyruvate dehydrogenase E1 component subunit beta: BCY86_04380; dihydrolipoyl dehydrogenase: BCY86_01935; pyruvate dehydrogenase E2 component (dihydrolipoyllysine-residue acetyltransferase): BCY86_02225, BCY86_04375.
4. Enzyme N6-(dihydrolipoyl)lysine <=> Enzyme N6-(lipoyl)lysine. Enzyme N6-(dihydrolipoyl)lysine + NAD+ <=> Enzyme N6-(lipoyl)lysine + NADH + H+ (R07618, EC 1.8.1.4). Catalysed by dihydrolipoyl dehydrogenase: BCY86_01935.

Lipoic acid biosynthesis, plants and bacteria, octanoyl-ACP => dihydrolipoyl-E2/H (module M00881, complete in this genome):
1. Octanoyl-[acp] => [Lipoyl-carrier protein E2]-N6-octanoyl-L-lysine. Octanoyl-[acp] + Lipoyl-carrier protein E2 <=> [Lipoyl-carrier protein E2]-N6-octanoyl-L-lysine + Acyl-carrier protein (R12427, EC 2.3.1.181). Catalysed by lipoyl(octanoyl) transferase: BCY86_05865.
2. [Lipoyl-carrier protein E2]-N6-octanoyl-L-lysine => Enzyme N6-(dihydrolipoyl)lysine. [Lipoyl-carrier protein E2]-N6-octanoyl-L-lysine + [Fe-S] cluster scaffold protein carrying a [4Fe-4S]2+ cluster + 2 S-Adenosyl-L-methionine + 2 Reduced [2Fe-2S] ferredoxin + 8 H+ <=> Enzyme N6-(dihydrolipoyl)lysine + [Fe-S] cluster scaffold protein + 2 Hydrogen sulfide + 4 Fe2+ + 2 L-Methionine + 2 5'-Deoxyadenosine + 2 Oxidized [2Fe-2S] ferredoxin (R12423, EC 2.8.1.8). Catalysed by lipoyl synthase: BCY86_04340.
3. From the substrate of step 1: Octanoyl-[acp] => [Glycine cleavage system H]-N6-octanoyl-L-lysine. Octanoyl-[acp] + Glycine cleavage system H <=> [Glycine cleavage system H]-N6-octanoyl-L-lysine + Acyl-carrier protein (R12428, EC 2.3.1.181). Catalysed by lipoyl(octanoyl) transferase: BCY86_05865.
4. [Glycine cleavage system H]-N6-octanoyl-L-lysine => Dihydrolipoylprotein. [Glycine cleavage system H]-N6-octanoyl-L-lysine + [Fe-S] cluster scaffold protein carrying a [4Fe-4S]2+ cluster + 2 S-Adenosyl-L-methionine + 2 Reduced [2Fe-2S] ferredoxin + 8 H+ <=> Dihydrolipoylprotein + [Fe-S] cluster scaffold protein + 2 Hydrogen sulfide + 4 Fe2+ + 2 L-Methionine + 2 5'-Deoxyadenosine + 2 Oxidized [2Fe-2S] ferredoxin (R12424, EC 2.8.1.8). Catalysed by lipoyl synthase: BCY86_04340.

Glycine cleavage system (module M00621, partly present):
1. Glycine + Lipoylprotein => [Protein]-S8-aminomethyldihydrolipoyllysine + CO2. Reaction R03425. No gene is listed for this step.
2. [Protein]-S8-aminomethyldihydrolipoyllysine + Tetrahydrofolate <=> Dihydrolipoylprotein + 5,10-Methylenetetrahydrofolate + Ammonia (R04125, EC 2.1.2.10). Catalysed by glycine cleavage system T protein (aminomethyltransferase): BCY86_02170.
3. Dihydrolipoylprotein <=> Lipoylprotein. Dihydrolipoylprotein + NAD+ <=> Lipoylprotein + NADH + H+ (R03815, EC 1.8.1.4). Catalysed by dihydrolipoyl dehydrogenase: BCY86_01935.
4. From the substrate of step 2: Glycine + Tetrahydrofolate => Ammonia + 5,10-Methylenetetrahydrofolate. Glycine + Tetrahydrofolate + NAD+ <=> 5,10-Methylenetetrahydrofolate + Ammonia + CO2 + NADH + H+ (R01221, EC 1.4.1.27). Catalysed by dihydrolipoyl dehydrogenase: BCY86_01935; glycine cleavage system T protein (aminomethyltransferase): BCY86_02170.

Further reactions:
  Links Enzyme N6-(dihydrolipoyl)lysine + 2-Methylpropanoyl-CoA and [Dihydrolipoyllysine-residue (2-methylpropanoyl)transferase] S-(2-methylpropanoyl)dihydrolipoyllysine. 2-Methylpropanoyl-CoA + Enzyme N6-(dihydrolipoyl)lysine <=> CoA + [Dihydrolipoyllysine-residue (2-methylpropanoyl)transferase] S-(2-methylpropanoyl)dihydrolipoyllysine (R02662, EC 2.3.1.168). Catalysed by 2-oxoisovalerate dehydrogenase E2 component (dihydrolipoyl transacylase): BCY86_07165.
  Links Enzyme N6-(dihydrolipoyl)lysine + (S)-2-Methylbutanoyl-CoA and [Dihydrolipoyllysine-residue (2-methylpropanoyl)transferase] S-(2-methylbutanoyl)dihydrolipoyllysine. (S)-2-Methylbutanoyl-CoA + Enzyme N6-(dihydrolipoyl)lysine <=> CoA + [Dihydrolipoyllysine-residue (2-methylpropanoyl)transferase] S-(2-methylbutanoyl)dihydrolipoyllysine (R03174, EC 2.3.1.168). Catalysed by 2-oxoisovalerate dehydrogenase E2 component (dihydrolipoyl transacylase): BCY86_07165.
  Links Enzyme N6-(dihydrolipoyl)lysine + 3-Methylbutanoyl-CoA and [Dihydrolipoyllysine-residue (2-methylpropanoyl)transferase] S-(3-methylbutanoyl)dihydrolipoyllysine. 3-Methylbutanoyl-CoA + Enzyme N6-(dihydrolipoyl)lysine <=> CoA + [Dihydrolipoyllysine-residue (2-methylpropanoyl)transferase] S-(3-methylbutanoyl)dihydrolipoyllysine (R04097, EC 2.3.1.168). Catalysed by 2-oxoisovalerate dehydrogenase E2 component (dihydrolipoyl transacylase): BCY86_07165.
  2-Oxoglutarate + Thiamin diphosphate => 3-Carboxy-1-hydroxypropyl-ThPP. 2-Oxoglutarate + Thiamin diphosphate <=> 3-Carboxy-1-hydroxypropyl-ThPP + CO2 (R00621, EC 1.2.4.2). Catalysed by 2-oxoglutarate dehydrogenase E1 component: BCY86_03950.
  3-Carboxy-1-hydroxypropyl-ThPP + Enzyme N6-(lipoyl)lysine <=> [Dihydrolipoyllysine-residue succinyltransferase] S-succinyldihydrolipoyllysine + Thiamin diphosphate (R03316, EC 1.2.4.2). Catalysed by 2-oxoglutarate dehydrogenase E1 component: BCY86_03950.
  Links Thiamin diphosphate + 3-Methyl-2-oxobutanoic acid and 2-Methyl-1-hydroxypropyl-ThPP. 3-Methyl-2-oxobutanoic acid + Thiamin diphosphate <=> 2-Methyl-1-hydroxypropyl-ThPP + CO2 (R07599, EC 1.2.4.4). Catalysed by 2-oxoisovalerate dehydrogenase E1 component subunit alpha: BCY86_02215; 2-oxoisovalerate dehydrogenase E1 component subunit beta: BCY86_02220.
  Links 2-Methyl-1-hydroxypropyl-ThPP + Enzyme N6-(lipoyl)lysine and Thiamin diphosphate + [Dihydrolipoyllysine-residue (2-methylpropanoyl)transferase] S-(2-methylpropanoyl)dihydrolipoyllysine. 2-Methyl-1-hydroxypropyl-ThPP + Enzyme N6-(lipoyl)lysine <=> [Dihydrolipoyllysine-residue (2-methylpropanoyl)transferase] S-(2-methylpropanoyl)dihydrolipoyllysine + Thiamin diphosphate (R07600, EC 1.2.4.4). Catalysed by 2-oxoisovalerate dehydrogenase E1 component subunit alpha: BCY86_02215; 2-oxoisovalerate dehydrogenase E1 component subunit beta: BCY86_02220.
  Links Thiamin diphosphate + 4-Methyl-2-oxopentanoate and 3-Methyl-1-hydroxybutyl-ThPP. 4-Methyl-2-oxopentanoate + Thiamin diphosphate <=> 3-Methyl-1-hydroxybutyl-ThPP + CO2 (R07601, EC 1.2.4.4). Catalysed by 2-oxoisovalerate dehydrogenase E1 component subunit alpha: BCY86_02215; 2-oxoisovalerate dehydrogenase E1 component subunit beta: BCY86_02220.
  Links 3-Methyl-1-hydroxybutyl-ThPP + Enzyme N6-(lipoyl)lysine and Thiamin diphosphate + [Dihydrolipoyllysine-residue (2-methylpropanoyl)transferase] S-(3-methylbutanoyl)dihydrolipoyllysine. 3-Methyl-1-hydroxybutyl-ThPP + Enzyme N6-(lipoyl)lysine <=> [Dihydrolipoyllysine-residue (2-methylpropanoyl)transferase] S-(3-methylbutanoyl)dihydrolipoyllysine + Thiamin diphosphate (R07602, EC 1.2.4.4). Catalysed by 2-oxoisovalerate dehydrogenase E1 component subunit alpha: BCY86_02215; 2-oxoisovalerate dehydrogenase E1 component subunit beta: BCY86_02220.
  Links Thiamin diphosphate + (S)-3-Methyl-2-oxopentanoic acid and 2-Methyl-1-hydroxybutyl-ThPP. (S)-3-Methyl-2-oxopentanoic acid + Thiamin diphosphate <=> 2-Methyl-1-hydroxybutyl-ThPP + CO2 (R07603, EC 1.2.4.4). Catalysed by 2-oxoisovalerate dehydrogenase E1 component subunit alpha: BCY86_02215; 2-oxoisovalerate dehydrogenase E1 component subunit beta: BCY86_02220.
  Links 2-Methyl-1-hydroxybutyl-ThPP + Enzyme N6-(lipoyl)lysine and Thiamin diphosphate + [Dihydrolipoyllysine-residue (2-methylpropanoyl)transferase] S-(2-methylbutanoyl)dihydrolipoyllysine. 2-Methyl-1-hydroxybutyl-ThPP + Enzyme N6-(lipoyl)lysine <=> [Dihydrolipoyllysine-residue (2-methylpropanoyl)transferase] S-(2-methylbutanoyl)dihydrolipoyllysine + Thiamin diphosphate (R07604, EC 1.2.4.4). Catalysed by 2-oxoisovalerate dehydrogenase E1 component subunit alpha: BCY86_02215; 2-oxoisovalerate dehydrogenase E1 component subunit beta: BCY86_02220.

Modules complete in this genome:
  Pyruvate oxidation, pyruvate => acetyl-CoA (M00307)
  Lipoic acid biosynthesis, plants and bacteria, octanoyl-ACP => dihydrolipoyl-E2/H (M00881)
